Organism: Mycobacterium talmoniae. Proteins placed by automatic annotation (unreviewed entries).

Other members. Genes: pafA (BKN37_16575, A0A1S1NFF1)

Pathway: protein pupylation (protein modification) in Mycobacterium talmoniae.
